1-deoxy-D-xylulose 5-phosphate biosynthesis in Vannielia litorea

Class: Metabolic intermediate biosynthesis. Proteins placed by automatic annotation (unreviewed entries).

Sub-pathway: 1-deoxy-D-xylulose 5-phosphate from D-glyceraldehyde 3-phosphate and pyruvate
Step 1 of 1: 1-deoxy-D-xylulose-5-phosphate synthase (EC 2.2.1.7). Genes: dxs (SAMN05444002_3341, A0A1N6HGB0)
  D-glyceraldehyde 3-phosphate + pyruvate + H(+) = 1-deoxy-D-xylulose 5-phosphate + CO2 [RHEA:12605]
